Organism: Silene latifolia. Proteins placed by automatic annotation (unreviewed entries).

Other members. Genes: G5DW04, G5DW05, G5DW88, G5DW89, G5DXN4, DGL1 (T1DBV5)

Pathway: protein glycosylation (protein modification) in Silene latifolia.
